Alternate Carbon Metabolism in Sodalis praecaptivus HS1
Subsystem of EMBL GEMs Sodalis praecaptivus HS1, a genome-scale metabolic model of Sodalis praecaptivus HS1. It holds 126 reactions and 142 genes.
The model file names no subsystems; reactions are grouped by the subsystem or pathway that their identifiers have in BiGG, VMH, KEGG or MetaCyc, so a group may be only a fragment of its pathway.

- (S)-Propane-1,2-diol [extracellular space] <-> (S)-Propane-1,2-diol [cytosol]. S-Propane-1,2-diol facilitated transport, encoded by WP_025422311.1.
- H+ + L-Lactaldehyde + NADH <-> (S)-Propane-1,2-diol + NAD+ in the cytosol. Lacaldehyde reductase (S-propane-1,2-diol forming) (EC 1.1.1.77), encoded by WP_025423884.1.
- H+ + NADH + 2-Dehydro-D-gluconate -> D-Gluconate + NAD+ in the cytosol. 2-dehydro-D-gluconate reductase (NADH), encoded by WP_025420362.1.
- 5-Dehydro-D-gluconate + H+ + NADPH <-> D-Gluconate + NADP+ in the cytosol. 5-dehydro-D-gluconate reductase (EC 1.1.1.69), encoded by WP_025421322.1 or WP_038669617.1.
- ATP + D-Gluconate -> 6-Phospho-D-gluconate + ADP + H+ in the cytosol. Gluconokinase (EC 2.7.1.12), encoded by WP_025423994.1 or WP_038668189.1.
- H+ + NADPH + 2-Dehydro-D-gluconate -> D-Gluconate + NADP+ in the cytosol. 2-dehydro-D-gluconate reductase (NADPH) (EC 1.1.1.215), encoded by WP_025420362.1.
- D-Ribulose 5-phosphate <-> D-Arabinose 5-phosphate in the cytosol. Arabinose-5-phosphate isomerase (EC 5.3.1.13), encoded by WP_025421711.1 or WP_025424173.1.
- N-acetylmuramate 6-phosphate + H2O -> N-Acetyl-D-glucosamine 6-phosphate + D-Lactate in the cytosol. N-acetylmuramate 6-phosphate hydrolase (EC 4.2.1.126), encoded by WP_025421309.1.
- N-Acetyl-D-glucosamine 6-phosphate + H2O -> Acetate + D-Glucosamine 6-phosphate in the cytosol. N-acetylglucosamine-6-phosphate deacetylase (EC 3.5.1.25), encoded by WP_025422959.1.
- D-Glucosamine 6-phosphate + H2O -> D-Fructose 6-phosphate + Ammonium in the cytosol. Glucosamine-6-phosphate deaminase (EC 3.5.99.6), encoded by WP_025420297.1 or WP_025422958.1.
- D-Mannitol 1-phosphate + NAD+ <-> D-Fructose 6-phosphate + H+ + NADH in the cytosol. Mannitol-1-phosphate 5-dehydrogenase (EC 1.1.1.17), encoded by WP_025420337.1 or WP_025420368.1 or WP_025423270.1.
- D-Mannose 6-phosphate <-> D-Fructose 6-phosphate in the cytosol. Mannose-6-phosphate isomerase (EC 5.3.1.8), encoded by WP_025422191.1.
- NAD+ + D-Sorbitol 6-phosphate <-> D-Fructose 6-phosphate + H+ + NADH in the cytosol. Sorbitol-6-phosphate dehydrogenase (EC 1.1.1.140), encoded by WP_025421708.1.
- N-Acetyl-D-mannosamine 6-phosphate <-> N-Acetyl-D-glucosamine 6-phosphate in the cytosol. N-acetylmannosamine 6-phosphate epimerase (EC 5.1.3.9), encoded by WP_025421139.1.
- N-Acetylneuraminate -> N-Acetyl-D-mannosamine + Pyruvate in the cytosol. N-Acetylneuraminate lyase (EC 4.1.3.3), encoded by WP_025421579.1.
- N-Acetyl-D-mannosamine + ATP -> N-Acetyl-D-mannosamine 6-phosphate + ADP + H+ in the cytosol. N-acetyl-D-mannosamine kinase (EC 2.7.1.60), no gene assigned.
- 2-Dehydro-3-deoxy-D-galactonate 6-phosphate <-> Glyceraldehyde 3-phosphate + Pyruvate in the cytosol. 2-dehydro-3-deoxy-6-phosphogalactonate aldolase (EC 4.1.2.55), encoded by WP_025420352.1.
- D-Tagatose 1,6-biphosphate <-> Dihydroxyacetone phosphate + Glyceraldehyde 3-phosphate in the cytosol. Tagatose-bisphosphate aldolase (EC 4.1.2.40), encoded by (WP_025420326.1 and WP_025422488.1) or (WP_025420953.1 and WP_025423846.1) or (WP_025422488.1 and WP_025422493.1) or (WP_025422488.1 and WP_025423846.1) or (WP_025423846.1 and WP_025423848.1).
- L-Fuculose 1-phosphate <-> Dihydroxyacetone phosphate + L-Lactaldehyde in the cytosol. L-fuculose 1-phosphate aldolase (EC 4.1.2.17), encoded by WP_025422449.1 or WP_025423835.1.
- Glycerol 3-phosphate + NADP+ <-> Dihydroxyacetone phosphate + H+ + NADPH in the cytosol. Glycerol-3-phosphate dehydrogenase (NADP) (EC 1.1.1.94), encoded by WP_038668849.1.
- L-Rhamnulose 1-phosphate <-> Dihydroxyacetone phosphate + L-Lactaldehyde in the cytosol. Rhamnulose-1-phosphate aldolase (EC 4.1.2.19), encoded by WP_025420972.1.
- H2O + L-Lactaldehyde + NAD+ -> 2 H+ + L-Lactate + NADH in the cytosol. Lactaldehyde dehydrogenase (EC 1.2.1.22), encoded by WP_025420374.1 or WP_025421793.1 or WP_025422013.1 or WP_025423809.1.
- Methylisocitrate <-> Pyruvate + Succinate in the cytosol. Methylisocitrate lyase (EC 4.1.3.30), encoded by WP_025424061.1.
- D-Glyceraldehyde + H+ + NADH <-> Glycerol + NAD+ in the cytosol. Alcohol dehydrogenase (glycerol) (EC 1.1.1.72), encoded by WP_025421614.1.
- Glycerol + NAD+ -> Dihydroxyacetone + H+ + NADH in the cytosol. Glycerol dehydrogenase (EC 1.1.1.6), encoded by WP_025420747.1.
- ATP + Glycerol -> ADP + Glycerol 3-phosphate + H+ in the cytosol. Glycerol kinase (EC 2.7.1.30), encoded by WP_025424052.1 or WP_025424277.1.
- Glycerol 3-phosphate + H2O -> Glycerol + Phosphate in the cytosol. Glycerol-3-phosphatase (EC 3.1.3.21), encoded by WP_025421058.1.
- H2O + NADP+ + Propanal -> 2 H+ + NADPH + Propionate (n-C3:0) in the cytosol. Aldehyde dehydrogenase (propanal, NADP), encoded by WP_025420374.1.
- ATP + CoA + Propionate (n-C3:0) -> ADP + Phosphate + Propanoyl-CoA in the cytosol. Acetate-CoA ligase (ADP-forming) (EC 6.2.1.13), encoded by WP_025423940.1.
- H2O + Oxaloacetate + Propanoyl-CoA -> 2-Methylcitrate + CoA + H+ in the cytosol. 2-methylcitrate synthase (EC 2.3.3.5), no gene assigned.
- 2-Methylcitrate -> Cis-2-Methylaconitate + H2O in the cytosol. 2-methylcitrate dehydratase (EC 4.2.1.79), no gene assigned.
- Cis-2-Methylaconitate + H2O <-> Methylisocitrate in the cytosol. 2-methylisocitrate dehydratase (EC 4.2.1.99), encoded by WP_025422048.1 or WP_025423450.1.
- Phosphate + Propanoyl-CoA -> CoA + Propanoyl phosphate in the cytosol. Phosphate acetyltransferase (EC 2.3.1.8), encoded by WP_038668332.1.
- ADP + Propanoyl phosphate <-> ATP + Propionate (n-C3:0) in the cytosol. Propionate kinase (EC 2.7.2.15), encoded by WP_025421844.1.
- Butanal + H2O + NAD+ -> Butyrate (n-C4:0) + 2 H+ + NADH in the cytosol. Aldehyde dehydrogenase (butanal, NAD), encoded by WP_025421793.1.
- Allantoate + 2 H+ + 2 H2O -> CO2 + 2 Ammonium + (-)-Ureidoglycolate in the cytosol. Allantoate amidohydrolase (EC 3.5.3.9), encoded by WP_025421946.1 or WP_025424519.1.
- D-Altronate -> 2-Dehydro-3-deoxy-D-gluconate + H2O in the cytosol. Altronate hydrolase (EC 4.2.1.7), encoded by WP_025423752.1.
- 2-Dehydro-3-deoxy-D-gluconate + ATP -> 2-Dehydro-3-deoxy-D-gluconate 6-phosphate + ADP + H+ in the cytosol. 2-dehydro-3-deoxygluconokinase (EC 2.7.1.45), encoded by WP_025420451.1.
- D Arabinose <-> D-Ribulose in the cytosol. L-fucose isomerase (EC 5.3.1.3), encoded by WP_025423370.1 or WP_025423837.1.
- L-Arabinose <-> L-Ribulose in the cytosol. L-arabinose isomerase (EC 5.3.1.4), encoded by WP_025422206.1.
- ATP + L-Ribulose -> ADP + H+ + L-Ribulose 5-phosphate in the cytosol. L-ribulokinase (L-ribulose) (EC 2.7.1.16), encoded by WP_025421813.1 or WP_025422205.1.
- L-Ribulose 5-phosphate <-> D-Xylulose 5-phosphate in the cytosol. L-ribulose-phosphate 4-epimerase (EC 5.1.3.4), encoded by WP_025422058.1.
- H2O + Cyclic diguanosine monophosphate -> H+ + 5-Phosphoguanylyl(3->5)guanosine in the cytosol. 3,5-cyclic-nucleotide phosphodiesterase, encoded by WP_025421210.1 or WP_025421383.1 or WP_025423183.1 or WP_081730496.1 or WP_081730501.1.
- Cytidine + H2O -> Cytosine + D-Ribose in the cytosol. Cytidine hydrolase (EC 3.2.2.8), encoded by WP_025422543.1.
- ATP + D-Ribose -> ADP + H+ + Alpha-D-Ribose 5-phosphate in the cytosol. Ribokinase (EC 2.7.1.15), encoded by WP_025422542.1.
- Alpha-D-Ribose 1-phosphate <-> Alpha-D-Ribose 5-phosphate in the cytosol. Phosphopentomutase (EC 5.4.2, 5.4.2.2, 5.4.2.7), encoded by WP_025423550.1.
- Diacetylchitobiose-6-phosphate + H2O -> N-Acetyl-D-glucosamine + N-Acetyl-D-glucosamine 6-phosphate in the cytosol. Diacetylchitobiose-6-phosphate hydrolase, no gene assigned.
- 2,4-Dihydroxyhept-2-enedioate -> Pyruvate + Succinic semialdehyde in the cytosol. 2,4-dihydroxyhept-2-ene-1,7-dioic acid aldolase (EC 4.1.2.52), no gene assigned.
- ATP + Deoxyribose -> 2-Deoxy-D-ribose 5-phosphate + ADP + H+ in the cytosol. Deoxyribokinase (EC 2.7.1.15), encoded by WP_025422542.1.
- 2-Deoxy-D-ribose 5-phosphate -> Acetaldehyde + Glyceraldehyde 3-phosphate in the cytosol. Deoxyribose-phosphate aldolase (EC 4.1.2.4), encoded by WP_025423552.1.
- Acetaldehyde + H2O + NAD+ -> Acetate + 2 H+ + NADH in the cytosol. Aldehyde dehydrogenase (acetaldehyde, NAD) (EC 1.2.1.5), encoded by WP_025420374.1 or WP_025421793.1 or WP_038668522.1.
- Acetaldehyde + H2O + NADP+ -> Acetate + 2 H+ + NADPH in the cytosol. Aldehyde dehydrogenase (acetaldehyde, NADP) (EC 1.2.1.5), encoded by WP_025420374.1.
- 2-Deoxy-D-ribose 1-phosphate <-> 2-Deoxy-D-ribose 5-phosphate in the cytosol. Phosphopentomutase 2 (deoxyribose) (EC 5.4.2.7), encoded by WP_025423550.1.
- D-tartrate -> H2O + Oxaloacetate in the cytosol. D(-)-tartrate dehydratase (EC 4.2.1.81), encoded by WP_025423388.1.
- L-Fucose <-> L-fuculose in the cytosol. L-fucose isomerase (EC 5.3.1.3), encoded by WP_025423837.1.
- ATP + L-fuculose -> ADP + L-Fuculose 1-phosphate + H+ in the cytosol. L-fuculokinase (EC 2.7.1.51), encoded by WP_025423838.1.
- Formyl-CoA + Oxalate <-> Formate + Oxalyl-CoA in the cytosol. Formyl-CoA Transferase (EC 2.8.3.16), encoded by WP_025422415.1.
- ATP + D-Fructose 1-phosphate -> ADP + D-Fructose 1,6-bisphosphate + H+ in the cytosol. Fructose-1-phosphate kinase (EC 2.7.1.56), encoded by WP_025420906.1 or WP_025421603.1.
- Glycerol 2-phosphate + H2O -> Glycerol + Phosphate in the cytosol. Glycerol-2-phosphate phosphatase (EC 3.1.3.19), encoded by WP_025421323.1.
- D-Galactarate -> 5-Dehydro-4-deoxy-D-glucarate + H2O in the cytosol. Galactarate dehydratase (EC 4.2.1.42), encoded by WP_025423400.1.
- 5-Dehydro-4-deoxy-D-glucarate -> 2-Hydroxy-3-oxopropanoate + Pyruvate in the cytosol. 5-dehydro-4-deoxyglucarate aldolase (EC 4.1.2.20), encoded by WP_025423398.1.
- 2-Hydroxy-3-oxopropanoate + H+ + NADH <-> (R)-Glycerate + NAD+ in the cytosol. Tartronate semialdehyde reductase (EC 1.1.1.60), encoded by WP_025423397.1 or WP_025424525.1 or WP_025424529.1.
- D-Galactonate -> 2-Dehydro-3-deoxy-D-galactonate + H2O in the cytosol. Galactonate dehydratase (EC 4.2.1.6), encoded by WP_025420352.1 or WP_025420354.1.
- 2-Dehydro-3-deoxy-D-galactonate + ATP -> 2-Dehydro-3-deoxy-D-galactonate 6-phosphate + ADP + H+ in the cytosol. 2-dehydro-3-deoxygalactonokinase (EC 2.7.1.58), encoded by WP_025420351.1.
- Beta D-Galactose -> D-Galactose in the periplasm. Aldose-1-epimerase (EC 5.1.3.3), encoded by WP_025422920.1 or WP_025422924.1.
- H2O + Melibiose -> D-Galactose + D-Glucose in the cytosol. A-galactosidase (melibiose) (EC 3.2.1.22), encoded by WP_025420948.1 or WP_025421691.1.
- ATP + D-Galactose <-> ADP + Alpha-D-Galactose 1-phosphate + H+ in the cytosol. Galactokinase (EC 2.7.1.6), encoded by WP_025421640.1 or WP_025422919.1.
- Alpha-D-Galactose 1-phosphate + UDPglucose <-> D-Glucose 1-phosphate + UDPgalactose in the cytosol. UDPglucose--hexose-1-phosphate uridylyltransferase (EC 2.7.7.12), encoded by WP_025422918.1.
- Maltopentaose + Phosphate <-> D-Glucose 1-phosphate + Maltotetraose in the cytosol. Maltodextrin phosphorylase (maltopentaose) (EC 2.4.1.1), encoded by WP_025420615.1.
- Maltohexaose + Phosphate <-> D-Glucose 1-phosphate + Maltopentaose in the cytosol. Maltodextrin phosphorylase (maltohexaose) (EC 2.4.1.1), encoded by WP_025420615.1.
- Maltoheptaose + Phosphate <-> D-Glucose 1-phosphate + Maltohexaose in the cytosol. Maltodextrin phosphorylase (maltoheptaose) (EC 2.4.1.1), encoded by WP_025420615.1.
- D-Glucose 1-phosphate <-> D-Glucose 6-phosphate in the cytosol. Phosphoglucomutase (EC 5.4.2.5), encoded by WP_025422950.1 or WP_025423354.1.
- D-Glucose 6-phosphate + UDPglucose -> H+ + Alpha,alpha'-Trehalose 6-phosphate + UDP in the cytosol. Alpha,alpha-trehalose-phosphate synthase (UDP-forming) (EC 2.4.1.15), encoded by WP_025421845.1.
- H2O + Alpha,alpha'-Trehalose 6-phosphate -> Phosphate + Trehalose in the cytosol. Trehalose-phosphatase (EC 3.1.3.12), encoded by WP_025421844.1 or WP_025421845.1.
- Trehalose <-> Maltose in the cytosol. Maltose trehalose isomerase (EC 5.4.99.16), encoded by WP_081730401.1.
- Maltose + Maltotriose -> D-Glucose + Maltotetraose in the cytosol. Amylomaltase (maltotriose) (EC 2.4.1.25), encoded by WP_038668986.1.
- D-Glucose <-> D-Fructose in the cytosol. Xylose isomerase (EC 5.3.1.5), encoded by WP_025423857.1.
- ATP + D-Fructose -> ADP + D-Fructose 6-phosphate + H+ in the cytosol. Hexokinase (D-fructose:ATP) (EC 2.7.1.4), encoded by WP_025422489.1 or WP_025422495.1 or WP_025423187.1 or WP_081730461.1.
- Maltose + Maltotetraose -> D-Glucose + Maltopentaose in the cytosol. Amylomaltase (maltotetraose) (EC 2.4.1.25), encoded by WP_038668986.1.
- Maltose + Maltopentaose -> D-Glucose + Maltohexaose in the cytosol. Amylomaltase (maltopentaose) (EC 2.4.1.25), encoded by WP_038668986.1.
- Maltose + Maltohexaose -> D-Glucose + Maltoheptaose in the cytosol. Amylomaltase (maltohexaose) (EC 2.4.1.25), encoded by WP_038668986.1.
- Maltopentaose -> Maltotriosyltrehalose in the cytosol. Maltooligosyltrehalose synthase (maltopentaose), no gene assigned.
- H2O + Maltotriosyltrehalose -> Maltotriose + Trehalose in the cytosol. Maltooligosyltrehalose trehalohydrolase (maltotriosyltrehalose), encoded by WP_025424391.1.
- H2O + Trehalose -> 2 D-Glucose in the cytosol. Alpha,alpha-trehalase (EC 3.2.1.28), encoded by WP_081730532.1.
- Maltotetraose -> Maltosyltrehalose in the cytosol. Maltooligosyltrehalose synthase (maltotetraose), no gene assigned.
- H2O + Maltosyltrehalose -> Maltose + Trehalose in the cytosol. Maltooligosyltrehalose trehalohydrolase (maltosyltrehalose), encoded by WP_025424391.1.
- UDPglucose <-> UDPgalactose in the cytosol. UDPglucose 4-epimerase (EC 5.1.3.2), encoded by WP_025420563.1 or WP_025421522.1 or WP_025421656.1 or WP_025422917.1.
- D-Glucarate -> 5-Dehydro-4-deoxy-D-glucarate + H2O in the cytosol. Glucarate dehydratase (EC 4.2.1.40), encoded by WP_025423403.1 or WP_025423404.1.
- Galactitol 1-phosphate + NAD+ <-> H+ + NADH + D-Tagatose 6-phosphate in the cytosol. Galactitol-1-phosphate dehydrogenase (EC 1.1.1.251, 1.1.1.), encoded by WP_025420304.1.
- ATP + D-Tagatose 6-phosphate -> ADP + H+ + D-Tagatose 1,6-biphosphate in the cytosol. Phosphofructokinase (EC 2.7.1.56), encoded by WP_025421603.1 or WP_025424059.1 or WP_025424335.1 or (WP_025420953.1 and WP_025423846.1).
- D-Glucuronate <-> D-Fructuronate in the cytosol. Glucuronate isomerase (D-glucuronate) (EC 5.3.1.12), encoded by WP_025423754.1.
- D-Mannonate + NAD+ <-> D-Fructuronate + H+ + NADH in the cytosol. Mannonate oxidoreductase (EC 1.1.1.57), encoded by WP_025420306.1 or WP_025421250.1.
- D-Galacturonate <-> D-Tagaturonate in the cytosol. Glucuronate isomerase (D-galacturonate) (EC 5.3.1.12), encoded by WP_025423754.1.
- D-Altronate + NAD+ <-> H+ + NADH + D-Tagaturonate in the cytosol. Tagaturonate reductase (EC 1.1.1.58), encoded by WP_025423753.1.
- H+ + Hydroxypyruvate + NADH -> (R)-Glycerate + NAD+ in the cytosol. Hydroxypyruvate reductase (NADH) (EC 1.1.1.81), encoded by WP_025420362.1 or WP_025420783.1 or WP_025422380.1 or WP_025423209.1 or WP_051440140.1.
- H+ + Hydroxypyruvate + NADPH -> (R)-Glycerate + NADP+ in the cytosol. Hydroxypyruvate reductase (NADPH) (EC 1.1.1.81), encoded by WP_025420362.1 or WP_025422380.1.
- 5-Dehydro-D-gluconate + H+ + NADH <-> L-Idonate + NAD+ in the cytosol. L-idonate 5-dehydrogenase (EC 1.1.1.366), encoded by WP_025424182.1.
- 5-Dehydro-D-gluconate + H+ + NADPH -> L-Idonate + NADP+ in the cytosol. L-indonate 5-dehydrogenase (NADP) (EC 1.1.1.264), encoded by WP_025424182.1.
- Myo-Inositol + NADP+ <-> H+ + NADPH + 2-Inosose in the cytosol. Ketoinositol reductase, encoded by WP_025421782.1.
- H2O + Lactose -> D-Galactose + D-Glucose in the cytosol. B-galactosidase (EC 3.2.1.23), encoded by WP_025421345.1 or WP_025422873.1.
- H2O + Lactose -> D-Galactose + D-Glucose in the periplasm. B-galactosidase (EC 3.2.1.23), encoded by WP_025422873.1.
- L-Lyxose -> L-Xylulose in the cytosol. Lyxose isomerase (EC 5.3.1.-), encoded by WP_025420971.1.
- ATP + L-Xylulose -> ADP + H+ + L-Xylulose 5-phosphate in the cytosol. L-xylulokinase (EC 2.7.1.53), encoded by WP_025422205.1 or WP_025423833.1.
- L-Xylulose 5-phosphate -> L-Ribulose 5-phosphate in the cytosol. L-xylulose 5-phosphate 3-epimerase (EC 5.1.3.22), no gene assigned.
- D-Malate + NAD+ -> CO2 + NADH + Pyruvate in the cytosol. Malate decarboxylating oxidoreductase (decarboxylating) (EC 1.1.1.83), no gene assigned.
- H2O + 2(alpha-D-Mannosyl-6-phosphate)-D-glycerate -> (R)-Glycerate + D-Mannose 6-phosphate in the cytosol. 2-O-alpha-mannosyl-6-phosphate-D-glycerate hydrolase (EC 3.2.1.170), no gene assigned.
- D-Mannose 1-phosphate <-> D-Mannose 6-phosphate in the cytosol. Phosphomannomutase (EC 5.4.2.8), encoded by WP_025421659.1.
- D-Mannonate -> 2-Dehydro-3-deoxy-D-gluconate + H2O in the cytosol. D-mannonate hydrolyase (EC 4.2.1.8), encoded by WP_025421249.1 or WP_025424271.1.
- 2-Oxobutanoate + CoA -> Formate + Propanoyl-CoA in the cytosol. 2-Oxobutanoate formate lyase (EC 2.3.1.54), encoded by WP_025421290.1 or (WP_025422309.1 and WP_025422310.1) or (WP_025422810.1 and WP_025422811.1) or (WP_025421290.1 and WP_025422810.1 and WP_025422811.1).
- 2-Phosphoglycolate + H2O -> Glycolate + Phosphate in the cytosol. Phosphoglycolate phosphatase (EC 3.1.3.18), encoded by WP_025420644.1 or WP_025422268.1 or WP_071881995.1.
- H2O + Alpha-D-Ribose 5-phosphate -> Phosphate + D-Ribose in the periplasm. Ribose 5-phosphate phosphatase, no gene assigned.
- L-Rhamnose <-> L-Rhamnulose in the cytosol. L-rhamnose isomerase (EC 5.3.1.14), encoded by WP_025420971.1.
- ATP + L-Rhamnulose -> ADP + H+ + L-Rhamnulose 1-phosphate in the cytosol. Rhamnulokinase (EC 2.7.1.5), encoded by WP_038668182.1.
- H2O + Sucrose -> D-Fructose + D-Glucose in the cytosol. Sucrose hydrolyzing enzyme (EC 3.2.1.48), no gene assigned.
- 2-Oxoglutarate + O2 + Taurine -> Aminoacetaldehyde + CO2 + H+ + Sulfite + Succinate in the cytosol. Taurine dioxygenase (EC 1.14.11.17), encoded by WP_025424212.1.
- H2O + Trehalose -> 2 D-Glucose in the periplasm. Alpha,alpha-trehalase (periplasm) (EC 3.2.1.28), encoded by WP_025421202.1 or WP_025423865.1.
- H2O + UDP-N-acetyl-D-galactosamine -> N-Acetyl-D-galactosamine 1-phosphate + 2 H+ + UMP in the periplasm. UDP-N-acetyl-D-galactosamine pyrophosphohydrolase (periplasm) (EC 3.6.1.45), no gene assigned.
- N-Acetyl-D-galactosamine 1-phosphate + H2O -> N-Acetyl-D-galactosamine + Phosphate in the periplasm. N-acetyl-D-galactosamine 1-phosphatase (periplasm) (EC 3.1.3.10), no gene assigned.
- H2O + UDP-N-acetyl-D-glucosamine -> N-Acetyl-D-glucosamine 1-phosphate + 2 H+ + UMP in the periplasm. UDP-N-acetyl-D-glucosamine pyrophosphohydrolase (periplasm) (EC 3.6.1.45), no gene assigned.
- H2O + UDPgalactose -> Alpha-D-Galactose 1-phosphate + 2 H+ + UMP in the periplasm. UDPgalactose pyrophosphohydrolase (EC 3.6.1.45), no gene assigned.
- Alpha-D-Galactose 1-phosphate + H2O -> D-Galactose + Phosphate in the periplasm. D-galactose 1-phosphatase (EC 3.1.3.94), encoded by WP_025420759.1.
- H2O + UDPglucose -> D-Glucose 1-phosphate + 2 H+ + UMP in the periplasm. UDPglucose pyrophosphohydrolase (EC 3.6.1.9), no gene assigned.
- H2O + UDP-D-glucuronate -> D-Glucuronate 1-phosphate + 2 H+ + UMP in the periplasm. UDP-D-glucuronate pyrophosphohydrolase (periplasm), no gene assigned.
- H2O + Uridine -> D-Ribose + Uracil in the cytosol. Uridine hydrolase (EC 3.2.2.3), encoded by WP_025422543.1.
- D-Xylose <-> D-Xylulose in the cytosol. Xylose isomerase (EC 5.3.1.5), encoded by WP_025423857.1.
- ATP + D-Xylulose -> ADP + H+ + D-Xylulose 5-phosphate in the cytosol. Xylulokinase (EC 2.7.1.17), encoded by WP_025420907.1 or WP_025421813.1 or WP_025422205.1 or WP_025423252.1 or WP_025423858.1 or WP_038668491.1.

Genes: WP_025422311.1, WP_025420362.1, WP_025421322.1, WP_038669617.1, WP_025421711.1, WP_025424173.1, WP_025423940.1, WP_025421309.1, WP_025421579.1, WP_025422959.1, WP_025421614.1, WP_025420374.1, WP_025421793.1, WP_038668522.1, WP_025421946.1, WP_025424519.1, WP_025423752.1, WP_038668986.1, WP_025421139.1, WP_025423370.1, WP_025423837.1, WP_025422206.1, WP_025421210.1, WP_025421383.1, WP_025423183.1, WP_081730496.1, WP_081730501.1, WP_025422543.1, WP_025420351.1, WP_025420451.1, WP_025420352.1, WP_025422542.1, WP_025423552.1, WP_025423388.1, WP_025423838.1, WP_025422449.1, WP_025423835.1, WP_025422415.1, WP_025420906.1, WP_025421603.1, WP_025421323.1, WP_038668849.1, WP_025421058.1, WP_025420297.1, WP_025422958.1, WP_025420759.1, WP_025423400.1, WP_025420354.1, WP_025421640.1, WP_025422919.1, WP_025422920.1, WP_025422924.1, WP_025420948.1, WP_025421691.1, WP_025423398.1, WP_025423403.1, WP_025423404.1, WP_025420304.1, WP_025420747.1, WP_025424052.1, WP_025424277.1, WP_025423994.1, WP_038668189.1, WP_025423754.1, WP_025422489.1, WP_025422495.1, WP_025423187.1, WP_081730461.1, WP_025420783.1, WP_025422380.1, WP_025423209.1, WP_051440140.1, WP_025424182.1, WP_025421782.1, WP_025421345.1, WP_025422873.1, WP_025422013.1, WP_025423809.1, WP_025423884.1, WP_025420971.1, WP_025420337.1, WP_025420368.1, WP_025423270.1, WP_025422191.1, WP_025420306.1, WP_025421250.1, WP_025424061.1, WP_025422048.1, WP_025423450.1, WP_025420615.1, WP_025421249.1, WP_025424271.1, WP_025424391.1, WP_081730401.1, WP_025421290.1, WP_025422309.1, WP_025422310.1, WP_025422810.1, WP_025422811.1, WP_025424059.1, WP_025424335.1, WP_025420953.1, WP_025423846.1, WP_025420644.1, WP_025422268.1, WP_071881995.1, WP_025422950.1, WP_025423354.1, WP_025421659.1, WP_025421844.1, WP_025423550.1, WP_038668332.1, WP_025421813.1, WP_025422205.1, WP_025422058.1, WP_038668182.1, WP_025420972.1, WP_025421708.1, WP_025423753.1, WP_025424212.1, WP_025420326.1, WP_025422488.1, WP_025422493.1, WP_025423848.1, WP_025421845.1, WP_081730532.1, WP_025421202.1, WP_025423865.1, WP_025423397.1, WP_025424525.1, WP_025424529.1, WP_025420563.1, WP_025421522.1, WP_025421656.1, WP_025422917.1, WP_025422918.1, WP_025423857.1, WP_025420907.1, WP_025423252.1, WP_025423858.1, WP_038668491.1, WP_025423833.1